Tryptophan metabolism - Paenibacillus graminis
KEGG pathway pgm00380
Organism: Paenibacillus graminis (Prokaryotes > Bacteria > Bacilli > Paenibacillus)
Projected from a reference pathway through KEGG orthologs, so not all of it need apply to this organism.
Class: Metabolism > Amino acid metabolism

[Reactions]
- 3-Hydroxyanthranilate => Cinnavalininate. 2 3-Hydroxyanthranilate + 4 Oxygen <=> Cinnavalininate + 2 Superoxide + 2 Hydrogen peroxide + 2 H+ (R02670, EC 1.11.1.6). Catalysed by catalase: PGRAT_04845.
- Indole-3-acetaldehyde => Indole-3-acetate. Indole-3-acetaldehyde + NAD+ + H2O <=> Indole-3-acetate + NADH + H+ (R02678, EC 1.2.1.3). Catalysed by aldehyde dehydrogenase (NAD+): PGRAT_30950.
- (Indol-3-yl)acetamide => Indole-3-acetate. (Indol-3-yl)acetamide + H2O <=> Indole-3-acetate + Ammonia (R03096, EC 3.5.1.4). Catalysed by amidase: PGRAT_05085, PGRAT_07660, PGRAT_07945, PGRAT_09245, PGRAT_15555.
- 2-Oxoadipate => Glutaryl-CoA. 2-Oxoadipate + CoA + NAD+ <=> Glutaryl-CoA + CO2 + NADH + H+ (R01933, EC 1.2.1.-). Catalysed by dihydrolipoyl dehydrogenase: PGRAT_17305, PGRAT_21625, PGRAT_22890; 2-oxoglutarate dehydrogenase E2 component (dihydrolipoamide succinyltransferase): PGRAT_02275.
- Acetoacetyl-CoA => Acetyl-CoA. 2 Acetyl-CoA <=> CoA + Acetoacetyl-CoA (R00238, EC 2.3.1.9). Catalysed by acetyl-CoA C-acetyltransferase: PGRAT_02180.
- 5-Hydroxyindoleacetaldehyde => 5-Hydroxyindoleacetate. 5-Hydroxyindoleacetaldehyde + NAD+ + H2O <=> 5-Hydroxyindoleacetate + H+ + NADH (R04903, EC 1.2.1.3). Catalysed by aldehyde dehydrogenase (NAD+): PGRAT_30950.
